Wybutosine-tRNA(Phe) biosynthesis in Fonsecaea multimorphosa CBS 102226

Class: tRNA modification. Proteins placed by automatic annotation (unreviewed entries).

Member: tRNA 4-demethylwyosine synthase (AdoMet-dependent) (EC 4.1.3.44). Genes: Z520_02904 (A0A0D2IWI3)
  N(1)-methylguanosine(37) in tRNA(Phe) + pyruvate + S-adenosyl-L-methionine = 4-demethylwyosine(37) in tRNA(Phe) + 5'-deoxyadenosine + L-methionine + CO2 + H2O [RHEA:36347]
Member: tRNA(Phe) (4-demethylwyosine(37)-C(7)) aminocarboxypropyltransferase (EC 2.5.1.114). Genes: Z520_01881 (A0A0D2K725)
  4-demethylwyosine(37) in tRNA(Phe) + S-adenosyl-L-methionine = 4-demethyl-7-[(3S)-3-amino-3-carboxypropyl]wyosine(37) in tRNA(Phe) + S-methyl-5'-thioadenosine + H(+) [RHEA:36355]
Member: tRNA(Phe) [7-(3-amino-3-carboxypropyl)wyosine(37)-O]-methyltransferase (EC 2.1.1.290); tRNA(Phe) {7-[3-amino-3-(methoxycarbonyl)propyl]wyosine(37)-N}-methoxycarbonyltransferase (EC 2.3.1.231). Genes: Z520_03976 (A0A0D2HEH5), Z520_00863 (A0A0D2HQN7)
  7-[(3S)-3-amino-3-carboxypropyl]wyosine(37) in tRNA(Phe) + S-adenosyl-L-methionine = 7-[(3S)-(3-amino-3-methoxycarbonyl)propyl]wyosine(37) in tRNA(Phe) + S-adenosyl-L-homocysteine [RHEA:36903]
  7-[(3S)-(3-amino-3-methoxycarbonyl)propyl]wyosine(37) in tRNA(Phe) + S-adenosyl-L-methionine + CO2 = wybutosine(37) in tRNA(Phe) + S-adenosyl-L-homocysteine + 2 H(+) [RHEA:37119]
